Regulon: Prupe.3G266200 targets
Species: Prunus persica
Database: PlantRegMap
Method: promoter motif matches that lie in conserved elements or pass the FunTFBS conservation filter

Targets with a functional binding site (FunTFBS) (6):
Prupe.1G463700, Prupe.4G225100, Prupe.5G184900, Prupe.7G150900, Prupe.7G245100, Prupe.8G016300

Targets with a motif in a conserved element (46):
Prupe.7G220400, Prupe.2G127400, Prupe.3G042800, Prupe.3G063700, Prupe.6G079700, Prupe.5G131300, Prupe.3G245400, Prupe.2G142100, Prupe.1G284500, Prupe.2G275900, Prupe.3G163000, Prupe.3G063600, Prupe.4G161600, Prupe.2G184200, Prupe.7G211900, Prupe.8G166500, Prupe.2G039000, Prupe.5G179200, Prupe.3G310800, Prupe.4G091200, Prupe.6G070100, Prupe.7G195600, Prupe.4G111600, Prupe.6G347500, Prupe.8G004500,
Prupe.1G190500, Prupe.3G060100, Prupe.7G156400, Prupe.1G421400, Prupe.1G385900, Prupe.5G101100, Prupe.6G107900, Prupe.4G068000, Prupe.1G152500, Prupe.5G110200, Prupe.1G094200, Prupe.3G120200, Prupe.2G127500, Prupe.1G250400, Prupe.3G313600, Prupe.6G071400, Prupe.3G039900, Prupe.3G201300, Prupe.6G187900, Prupe.6G196000, Prupe.1G241600
